Organism: Sisymbrium irio
Source: PlantRegMap (part 2 of 2)
Method: promoter scan with the factor's binding motif, no further support

Genes with the motif in their promoter, continued:
676746858, 676746866, 676746896, 676746898, 676746936, 676747008, 676747016, 676747060, 676747062, 676747070, 676747076, 676747100, 676747118, 676747204, 676747210, 676747256, 676747306, 676747346, 676747378, 676747498, 676747536, 676747544, 676747546, 676747554, 676747566,
676747580, 676747582, 676747584, 676747596, 676747598, 676747606, 676747648, 676747650, 676747658, 676747700, 676747702, 676747724, 676747728, 676747752, 676747832, 676747842, 676747862, 676747940, 676748022, 676748030, 676748074, 676748076, 676748116, 676748172, 676748178,
676748190, 676748220, 676748242, 676748248, 676748258, 676748316, 676748386, 676748400, 676748416, 676748478, 676748520, 676748534, 676748540, 676748548, 676748610, 676748774, 676748782, 676748804, 676748878, 676748892, 676748960, 676748980, 676748982, 676749006, 676749016,
676749070, 676749118, 676749122, 676749146, 676749218, 676749226, 676749232, 676749248, 676749306, 676749308, 676749326, 676749368, 676749384, 676749400, 676749410, 676749444, 676749454, 676749488, 676749536, 676749538, 676749548, 676749550, 676749562, 676749606, 676749626,
676749662, 676749698, 676749724, 676749810, 676749820, 676749862, 676749890, 676749918, 676749960, 676749984, 676750032, 676750044, 676750094, 676750124, 676750142, 676750166, 676750240, 676750328, 676750338, 676750370, 676750384, 676750434, 676750524, 676750568, 676750610,
676750624, 676750634, 676750694, 676750696, 676750814, 676750900, 676750964, 676750974, 676751088, 676751110, 676751130, 676751132, 676751168, 676751202, 676751256, 676751296, 676751324, 676751430, 676751448, 676751516, 676751530, 676751608, 676751618, 676751658, 676751660,
676751668, 676751696, 676751698, 676751706, 676751744, 676751748, 676751756, 676751792, 676751834, 676751840, 676751884, 676751922, 676751928, 676751966, 676751994, 676752016, 676752018, 676752058, 676752086, 676752112, 676752140, 676752144, 676752188, 676752192, 676752204,
676752270, 676752284, 676752288, 676752322, 676752340, 676752342, 676752344, 676752352, 676752376, 676752406, 676752412, 676752424, 676752434, 676752484, 676752526, 676752542, 676752576, 676752646, 676752688, 676752704, 676752724, 676752748, 676752760, 676752818, 676752866,
676752904, 676752956, 676753096, 676753100, 676753102, 676753142, 676753166, 676753252, 676753336, 676753352, 676753446, 676753478, 676753526, 676753536, 676753556, 676753626, 676753634, 676753658, 676753686, 676753688, 676753690, 676753702, 676753714, 676753722, 676753724,
676753726, 676753856, 676753886, 676753904, 676753958, 676753982, 676754004, 676754028, 676754056, 676754068, 676754076, 676754084, 676754114, 676754120, 676754226, 676754228, 676754252, 676754254, 676754262, 676754280, 676754282, 676754330, 676754350, 676754364, 676754386,
676754412, 676754430, 676754518, 676754562, 676754592, 676754682, 676754690, 676754694, 676754698, 676754724, 676754742, 676754770, 676754806, 676754874, 676754898, 676754926, 676754950, 676754994, 676755018, 676755028, 676755048, 676755060, 676755236, 676755256, 676755342,
676755358, 676755372, 676755404, 676755456, 676755462, 676755494, 676755548, 676755558, 676755586, 676755612, 676755624, 676755636, 676755674, 676755682, 676755694, 676755750, 676755760, 676755798, 676755800, 676755842, 676755868, 676755878, 676755890, 676755932, 676755938,
676755970, 676755994, 676756028, 676756170, 676756186, 676756230, 676756234, 676756284, 676756386, 676756396, 676756408, 676756410, 676756420, 676756492, 676756522, 676756544, 676756552, 676756590, 676756630, 676756632, 676756736, 676756766, 676756784, 676756822, 676756894,
676756920, 676756970, 676756988, 676757006, 676757110, 676757116, 676757118, 676757144, 676757150, 676757184, 676757212, 676757228, 676757280, 676757312, 676757320, 676757322, 676757332, 676757360, 676757398, 676757406, 676757410, 676757430, 676757476, 676757492, 676757498,
676757530, 676757676, 676757682, 676757740, 676757800, 676757812, 676757954, 676757996, 676758022, 676758062, 676758072, 676758092, 676758130, 676758162, 676758172, 676758194, 676758234, 676758308, 676758348, 676758354, 676758358, 676758366, 676758436, 676758446, 676758458,
676758480, 676758500, 676758506, 676758570, 676758664, 676758668, 676758676, 676758684, 676758688, 676758696, 676758702, 676758708, 676758752, 676758862, 676758928, 676758936, 676758950, 676758970, 676759010, 676759026, 676759080, 676759112, 676759168, 676759222, 676759230,
676759300, 676759324, 676759344, 676759370, 676759376, 676759408, 676759420, 676759434, 676759458, 676759508, 676759570, 676759572, 676759576, 676759582, 676759592, 676759612, 676759616, 676759628, 676759634, 676759658, 676759666, 676759722, 676759724, 676759806, 676759808,
676759832, 676759916, 676759918, 676759932, 676759942, 676759966, 676759968, 676759982, 676760028, 676760168, 676760188, 676760192, 676760300, 676760402, 676760406, 676760428, 676760496, 676760552, 676760560, 676760574, 676760576, 676760590, 676760650, 676760680, 676760686,
676760722, 676760734, 676760798, 676760802, 676760812, 676760830, 676760834, 676760842, 676760860, 676760864, 676760876, 676760896, 676760904, 676760914, 676760924, 676761060, 676761062, 676761106, 676761110, 676761150, 676761166, 676761180, 676761202, 676761270, 676761288,
676761328, 676761330, 676761370, 676761376, 676761388, 676761430, 676761444, 676761456, 676761466, 676761468, 676761480, 676761484, 676761518, 676761550, 676761570, 676761590, 676761596, 676761598, 676761698, 676761728, 676761732, 676761748, 676761812, 676761822, 676761840,
676761892, 676761906, 676761932, 676761946, 676761992, 676762014, 676762026, 676762050, 676762096, 676762104, 676762126, 676762216, 676762248, 676762282, 676762344, 676762356, 676762384, 676762406, 676762456, 676762472, 676762540, 676762624, 676762634, 676762664, 676762666,
676762696, 676762748, 676762788, 676762802, 676762810, 676762874, 676762908, 676762966, 676763014, 676763028, 676763070, 676763092, 676763104, 676763134, 676763136, 676763198, 676763208, 676763286, 676763316, 676763318, 676763340, 676763366, 676763390, 676763430, 676763446,
676763450, 676763490, 676763518, 676763546, 676763606, 676763612, 676763652, 676763660, 676763666, 676763684, 676763700, 676763704, 676763722, 676763724, 676763748, 676763788, 676763818, 676763826, 676763828, 676763868, 676763982, 676764062, 676764110, 676764114, 676764138,
676764178, 676764246, 676764286, 676764292, 676764330, 676764350, 676764358, 676764392, 676764422, 676764432, 676764440, 676764452, 676764462, 676764474, 676764580, 676764602, 676764628, 676764630, 676764632, 676764664, 676764824, 676764828, 676764854, 676764856, 676764936,
676764938, 676764948, 676764962, 676764964, 676765008, 676765018, 676765058, 676765066, 676765068, 676765070, 676765080, 676765130, 676765132, 676765136, 676765144, 676765186, 676765212, 676765306, 676765350, 676765356, 676765384, 676765438, 676765458, 676765484, 676765486,
676765502, 676765526, 676765564, 676765592, 676765652, 676765658, 676765712, 676765738, 676765754, 676765784, 676765824, 676765830, 676765834, 676765838, 676765856, 676765882, 676765948, 676765966, 676766022, 676766040, 676766082, 676766146, 676766148, 676766158, 676766172,
676766210, 676766296, 676766300, 676766322, 676766402, 676766412, 676766442, 676766470, 676766488, 676766516, 676766614, 676766638, 676766700, 676766718, 676766720, 676766722, 676766726, 676766852, 676766888, 676766900, 676766910, 676767090, 676767140, 676767144, 676767170,
676767214, 676767308, 676767352, 676767386, 676767392, 676767406, 676767468, 676767546, 676767560, 676767580, 676767598, 676767604, 676767730, 676767756, 676767812, 676767882, 676767896, 676767898, 676767990, 676768112, 676768162, 676768206, 676768244, 676768280, 676768322,
676768356, 676768436, 676768582, 676768618, 676768648, 676768688, 676768696, 676768698, 676768710, 676769040, 676769094, 676769108, 676769156, 676769192, 676769252, 676769278, 676769286, 676769320, 676769322, 676769368, 676769376, 676769380, 676769418, 676769452, 676769466,
676769478, 676769554, 676769582, 676769636, 676769712, 676769720, 676769782, 676769784, 676769822, 676769824, 676770068, 676770196, 676770214, 676770248, 676770256, 676770268, 676770314, 676770398, 676770444, 676770590, 676770646, 676770712, 676770758, 676770804, 676770806,
676770876, 676770888, 676770908, 676770980, 676771000, 676771018, 676771042, 676771072, 676771074, 676771148, 676771172, 676771196, 676771250, 676771264, 676771272, 676771384, 676771452, 676771526, 676771552, 676771572, 676771576, 676771622, 676771700, 676771730, 676771750,
676771752, 676771764, 676771768, 676771784, 676771828, 676771866, 676771940, 676771984, 676771992, 676772014, 676772026, 676772030, 676772036, 676772082, 676772162, 676772190, 676772194, 676772226, 676772242, 676772266, 676772276, 676772344, 676772350, 676772372, 676772388,
676772398, 676772476, 676772492, 676772658, 676772752, 676772762, 676772784, 676772872, 676772902, 676772982, 676772994, 676772996, 676773034, 676773064, 676773072, 676773122, 676773142, 676773170, 676773186, 676773216, 676773254, 676773272, 676773284, 676773332, 676773366,
676773452, 676773482, 676773486, 676773492, 676773528, 676773608, 676773750, 676773822, 676773902, 676773944, 676773948, 676773956, 676774030, 676774040, 676774042, 676774060, 676774084, 676774136, 676774140, 676774296, 676774340, 676774400, 676774410, 676774482, 676774552,
676774562, 676774566, 676774578, 676774604, 676774606, 676774624, 676774668, 676774734, 676774742, 676774818, 676774830, 676774878, 676774914, 676774974, 676775108, 676775122, 676775160, 676775286, 676775290, 676775296, 676775304, 676775306, 676775324, 676775352, 676775374,
676775512, 676775594, 676775616, 676775620, 676775652, 676775718, 676775840, 676775884, 676775890, 676775906, 676775926, 676775946, 676775974, 676775982, 676776046, 676776066, 676776094, 676776096, 676776124, 676776128, 676776138, 676776162, 676776170, 676776232, 676776240,
676776246, 676776248, 676776276, 676776360, 676776414, 676776442, 676776466, 676776482, 676776500, 676776502, 676776504, 676776548, 676776562, 676776566, 676776582, 676776594, 676776598, 676776670, 676776674, 676776696, 676776700, 676776774, 676776872, 676776958, 676776962,
676776974, 676776994, 676777038, 676777112, 676777124, 676777170, 676777172, 676777220, 676777232, 676777270, 676777330, 676777368, 676777472, 676777492, 676777506, 676777546, 676777548, 676777780, 676777788, 676777836, 676777838, 676777886, 676777916, 676777960, 676778032,
676778112, 676778126, 676778128, 676778130, 676778230, 676778392, 676778410, 676778422, 676778462, 676778474, 676778524, 676778590, 676778638, 676778694, 676778736, 676778870, 676778884, 676778900, 676778914, 676778924, 676779036, 676779068, 676779104, 676779110, 676779166,
676779190, 676779244, 676779300, 676779326, 676779346, 676779374, 676779450, 676779498, 676779542, 676779548, 676779644, 676779654, 676779834, 676779838, 676779842, 676779852, 676779856, 676779858, 676779872, 676779914, 676779928, 676779990, 676780004, 676780030, 676780120,
676780122, 676780138, 676780154, 676780186, 676780192, 676780212, 676780254, 676780368, 676780382, 676780384, 676780386, 676780394, 676780428, 676780442, 676780480, 676780482, 676780484, 676780488, 676780496, 676780558, 676780616, 676780746, 676780760, 676780764, 676780782,
676780790, 676780846, 676780860, 676780866, 676780880, 676780940, 676780950, 676780990, 676780994, 676781022, 676781040, 676781090, 676781118, 676781122, 676781134, 676781150, 676781164, 676781168, 676781226, 676781318, 676781322, 676781366, 676781402, 676781426, 676781476,
676781524, 676781584, 676781752, 676781756, 676781830, 676781834, 676781874, 676781902, 676781906, 676781928, 676781930, 676781946, 676781992, 676782006, 676782128, 676782168, 676782196, 676782228, 676782234, 676782304, 676782366, 676782522, 676782546, 676782566, 676782586,
676782642, 676782650, 676782678, 676782690, 676782770, 676782936, 676783068, 676783270, 676783332, 676783334, 676783390, 676783400, 676783436, 676783568, 676783594, 676783614, 676783632, 676783808, 676783810, 676783812, 676783846, 676783910, 676783946, 676784038, 676784048,
676784054, 676784102, 676784136, 676784138, 676784170, 676784272, 676784320, 676784416, 676784422, 676784458, 676784524, 676784542, 676784560, 676784564, 676784566, 676784568, 676784576, 676784590, 676784612, 676784646, 676784648, 676784662, 676784670, 676784672, 676784682,
676784706, 676784714, 676784768, 676784916, 676784920, 676784932, 676784964, 676785020, 676785046, 676785068, 676785184, 676785188, 676785200, 676785204, 676785236, 676785252, 676785288, 676785302, 676785314, 676785352, 676785408, 676785422, 676785428, 676785432, 676785438,
676785440, 676785496, 676785540, 676785562, 676785566, 676785574, 676785600, 676785606, 676785608, 676785618, 676785662, 676785674, 676785684, 676785730, 676785736, 676785748, 676785756, 676785770, 676785828, 676785842, 676785916, 676785928, 676785930, 676785960, 676785972,
676786070, 676786072, 676786204, 676786468, 676786540, 676786542, 676786632, 676786638, 676786658, 676786668, 676786800, 676786828, 676786862, 676786872, 676786874, 676786922, 676786930, 676787090, 676787148, 676787244, 676787280, 676787352, 676787376, 676787390, 676787478,
676787544, 676787592, 676787602, 676787676, 676787730, 676787808, 676787828, 676787830, 676787850, 676787906, 676787944, 676787992, 676788006, 676788028, 676788042, 676788062, 676788074, 676788080, 676788122, 676788132, 676788188, 676788206, 676788296, 676788310, 676788322,
676788336, 676788376, 676788432, 676788438, 676788440, 676788442, 676788480, 676788538, 676788544, 676788548, 676788644, 676788662, 676788706, 676788712, 676788828, 676788840, 676788888, 676788908, 676788948, 676788958, 676788976, 676788978, 676789072, 676789074, 676789084,
676789106, 676789116, 676789140, 676789152, 676789210, 676789248, 676789276, 676789318, 676789426, 676789462, 676789466, 676789470, 676789528, 676789590, 676789668, 676789722, 676789734, 676789740, 676789750, 676789790, 676789836, 676789904, 676789908, 676789912, 676789942,
676789968, 676789970, 676789986, 676790054, 676790068, 676790076, 676790108, 676790110, 676790170, 676790190, 676790208, 676790224, 676790282, 676790346, 676790348, 676790402, 676790420, 676790432, 676790440, 676790470, 676790486, 676790548, 676790608, 676790654, 676790656,
676790694, 676790700, 676790728, 676790770, 676790806, 676790842, 676790906, 676790924, 676790964, 676791024, 676791030, 676791034, 676791036, 676791092, 676791094, 676791112, 676791124, 676791206, 676791216, 676791272, 676791352, 676791354, 676791396, 676791426, 676791438,
676791476, 676791480, 676791488, 676791498, 676791522, 676791526, 676791580, 676791604, 676791618, 676791628, 676791634, 676791644, 676791650, 676791744, 676791776, 676791778, 676791806, 676791828, 676791858, 676791868, 676791936, 676791942, 676791956, 676791958, 676791996,
676792002, 676792012, 676792052, 676792062, 676792072, 676792086, 676792092, 676792130, 676792142, 676792144, 676792232, 676792266, 676792350, 676792422, 676792424, 676792442, 676792446, 676792452, 676792500, 676792506, 676792570, 676792592, 676792656, 676792674, 676792684,
676792708, 676792722, 676792744, 676792748, 676792758, 676792836, 676792934, 676792944, 676792956, 676792994, 676793036, 676793056, 676793074, 676793160, 676793200, 676793202, 676793214, 676793290, 676793300, 676793316, 676793336, 676793424, 676793488, 676793498, 676793542,
676793654, 676793724, 676793726, 676793770, 676793858, 676793878, 676793890, 676793898, 676793954, 676794010, 676794058, 676794062, 676794082, 676794104, 676794106, 676794124, 676794148, 676794164, 676794198, 676794278, 676794314, 676794502, 676794526, 676794534, 676794586,
676794650, 676794674, 676794768, 676794770, 676794826, 676794850, 676794966, 676794972, 676794982, 676795044

Regulon: 676793418 targets
